Alanine, aspartate and glutamate metabolism in unclassified Erysipelotrichaceae (metagenomic species pangenome msp_0949)
Subsystem of Gut microbiome atlas model msp_0949, a genome-scale metabolic model of unclassified Erysipelotrichaceae (metagenomic species pangenome msp_0949). It holds 12 reactions.
The model file names no subsystems; reactions are grouped by the subsystem or pathway that their identifiers have in BiGG, VMH, KEGG or MetaCyc, so a group may be only a fragment of its pathway.

1. L-Glutamate:NADP+ oxidoreductase (deaminating) (rxn00184), EC 1.4.1.3, 1.4.1.4
   NADPH + NH3 + 2-Oxoglutarate + H+ => H2O + NADP + L-Glutamate  (cytosol)

2. L-Glutamate:ammonia ligase (ADP-forming) (rxn00187), EC 6.3.1.2
   ATP + NH3 + L-Glutamate => ADP + Phosphate + L-Glutamine + H+  (cytosol)

3. L-Glutamate:NADP+ oxidoreductase (transaminating) (rxn00085), EC 1.4.1.13
   NADPH + 2-Oxoglutarate + L-Glutamine + H+ => NADP + 2 L-Glutamate  (cytosol)

4. L-Aspartate:2-oxoglutarate aminotransferase (rxn00260), EC 2.6.1.1
   2-Oxoglutarate + L-Aspartate <=> L-Glutamate + Oxaloacetate  (cytosol)

5. 4-Aminobutanoate:2-oxoglutarate aminotransferase (rxn01204), EC 2.6.1.19
   2-Oxoglutarate + GABA <=> L-Glutamate + 4-Oxobutanoate  (cytosol)

6. L-Glutamine amidohydrolase (rxn00189), EC 3.5.1.2, 3.5.1.38, 6.3.5.5
   H2O + L-Glutamine => NH3 + L-Glutamate  (cytosol)

7. L-aspartate:L-glutamine amido-ligase (AMP-forming) (rxn00416), EC 6.3.5.4
   H2O + ATP + L-Aspartate + L-Glutamine => PPi + AMP + L-Glutamate + L-Asparagine  (cytosol)

8. L-Asparagine amidohydrolase (rxn00342), EC 3.5.1.1, 3.5.1.38
   H2O + L-Asparagine => NH3 + L-Aspartate  (cytosol)

9. L-Aspartate:ammonia ligase (AMP-forming) (rxn00340), EC 6.3.1.1
   ATP + NH3 + L-Aspartate => PPi + AMP + L-Asparagine  (cytosol)

10. L-Citrulline:L-aspartate ligase (AMP-forming) (rxn01434), EC 6.3.4.5
   ATP + L-Aspartate + Citrulline <=> PPi + AMP + L-Argininosuccinate  (cytosol)

11. N-(L-Argininosuccinate) arginie-lyase (rxn00802), EC 4.3.2.1
   L-Argininosuccinate => L-Arginine + Fumarate  (cytosol)

12. L-Glutamine:D-fructose-6-phosphate aminotransferase (hexose (rxn00555), EC 2.6.1.16
   L-Glutamine + D-fructose-6-phosphate => L-Glutamate + D-Glucosamine phosphate  (cytosol)